FMN biosynthesis in Corynebacterium stationis

Class: Cofactor biosynthesis. Proteins placed by automatic annotation (unreviewed entries).

Sub-pathway: FMN from riboflavin (ATP route)
Step 1 of 1: riboflavin kinase (EC 2.7.1.26); FAD synthase (EC 2.7.7.2). Genes: AYJ05_07695 (A0A177IAH2)
  riboflavin + ATP = FMN + ADP + H(+) [RHEA:14357]
  FMN + ATP + H(+) = FAD + diphosphate [RHEA:17237]
